One subsystem of EMBL GEMs Dasania marina DSM 21967, a genome-scale metabolic model of Dasania marina DSM 21967: 3 reactions and 3 genes.
The model file names no subsystems; reactions are grouped by the subsystem or pathway that their identifiers have in BiGG, VMH, KEGG or MetaCyc, so a group may be only a fragment of its pathway.

1. HSDx, EC 1.1.1.3
   L-Homoserine + NAD+ ⇌ L-Aspartate 4-semialdehyde + H+ + NADH  (cytosol)
   Genes: WP_019529017.1

2. L-allo-Threonine Aldolase, EC 4.1.2.5
   L-Allo-threonine → Acetaldehyde + Glycine  (cytosol)
   Genes: WP_019529584.1 or WP_019530681.1

3. Threonine aldolase, EC 4.1.2.5
   L-Threonine → Acetaldehyde + Glycine  (cytosol)
   Genes: WP_019529584.1 or WP_019530681.1

Genes: WP_019529017.1, WP_019529584.1, WP_019530681.1

Subsystem: Glycine, serine, alanine, and threonine metabolism